Organism: Pseudomonas meliae. Proteins placed by automatic annotation (unreviewed entries).

Sub-pathway: GDP-alpha-D-mannose from alpha-D-mannose 1-phosphate (GTP route)
Step 1 of 1: mannose-1-phosphate guanylyltransferase (EC 2.7.7.13); mannose-6-phosphate isomerase (EC 5.3.1.8). Genes: ALO64_04281 (A0A0N8S1P9), ALO64_00581 (A0A0P9U149)
  alpha-D-mannose 1-phosphate + GTP + H(+) = GDP-alpha-D-mannose + diphosphate [RHEA:15229]
  D-mannose 6-phosphate = D-fructose 6-phosphate [RHEA:12356]

Pathway: GDP-alpha-D-mannose biosynthesis (nucleotide-sugar biosynthesis) in Pseudomonas meliae.
